Hydrogen sulfide biosynthesis in Providencia sneebia DSM 19967

Class: Sulfur metabolism. Proteins placed by automatic annotation (unreviewed entries).

Sub-pathway: sulfite from sulfate
Step 1 of 3: sulfate adenylyltransferase (EC 2.7.7.4). Genes: cysN (OO7_14158, K8W0I4), cysD (OO7_14163, K8W0T6)
  sulfate + ATP + H(+) = adenosine 5'-phosphosulfate + diphosphate [RHEA:18133]
Step 2 of 3: adenylyl-sulfate kinase (EC 2.7.1.25). Genes: cysC (OO7_14153, K8W9A4)
  adenosine 5'-phosphosulfate + ATP = 3'-phosphoadenylyl sulfate + ADP + H(+) [RHEA:24152]
Step 3 of 3: phosphoadenylyl-sulfate reductase (thioredoxin) (EC 1.8.4.8). Genes: cysH (OO7_14203, K8WCU2)
  [thioredoxin]-disulfide + sulfite + adenosine 3',5'-bisphosphate + 2 H(+) = [thioredoxin]-dithiol + 3'-phosphoadenylyl sulfate [RHEA:11724]

Sub-pathway: hydrogen sulfide from sulfite (NADPH route)
Step 1 of 1: assimilatory sulfite reductase (NADPH) (EC 1.8.1.2). Genes: cysI (OO7_14208, K8W2M3), cysJ (OO7_14213, K8W9B4)
  hydrogen sulfide + 3 NADP(+) + 3 H2O = sulfite + 3 NADPH + 4 H(+) [RHEA:13801]
